Glycerolipid metabolism - Neobacillus drentensis
KEGG pathway ndt00561
Organism: Neobacillus drentensis (Prokaryotes > Bacteria > Bacilli > Neobacillus)
Genes are placed on KEGG's reference pathway by orthology. The organism may not use every step.
Class: Metabolism > Lipid metabolism

## Reactions
  1-Acyl-sn-glycerol 3-phosphate => Phosphatidate. Phosphatidate + CoA <=> 1-Acyl-sn-glycerol 3-phosphate + Acyl-CoA (R02241, EC 2.3.1.51). Catalysed by 1-acyl-sn-glycerol-3-phosphate acyltransferase: L1999_20665.
  Glycerol => sn-Glycerol 3-phosphate. ATP + Glycerol <=> ADP + sn-Glycerol 3-phosphate (R00847, EC 2.7.1.30). Catalysed by glycerol kinase: glpK (L1999_07290), glpK (L1999_07730), glpK (L1999_01105).
  Acyl phosphate + sn-Glycerol 3-phosphate => 1-Acyl-sn-glycerol 3-phosphate. Acyl phosphate + sn-Glycerol 3-phosphate <=> 1-Acyl-sn-glycerol 3-phosphate + Orthophosphate (R12241, EC 2.3.1.275). Catalysed by acyl phosphate:glycerol-3-phosphate acyltransferase: plsY (L1999_15460), plsY (L1999_02365).
  1,2-Diacyl-sn-glycerol => Phosphatidate. ATP + 1,2-Diacyl-sn-glycerol <=> ADP + Phosphatidate (R02240, EC 2.7.1.107). Catalysed by diacylglycerol kinase (ATP): L1999_02395.
  1,2-Diacyl-sn-glycerol => 3-D-Glucosyl-1,2-diacylglycerol. UDP-glucose + 1,2-Diacyl-sn-glycerol <=> UDP + 3-D-Glucosyl-1,2-diacylglycerol (R02689, EC 2.4.1.315). Catalysed by processive 1,2-diacylglycerol beta-glucosyltransferase: L1999_11530, L1999_14955.
  3-D-Glucosyl-1,2-diacylglycerol => Diglucosyldiacylglycerol. 3-D-Glucosyl-1,2-diacylglycerol + UDP-glucose <=> Diglucosyldiacylglycerol + UDP (R04377, EC 2.4.1.315). Catalysed by processive 1,2-diacylglycerol beta-glucosyltransferase: L1999_11530, L1999_14955.
  Diglucosyldiacylglycerol => Glycerophosphoglycoglycerolipid. Phosphatidylglycerol + Diglucosyldiacylglycerol <=> 1,2-Diacyl-sn-glycerol + Glycerophosphoglycoglycerolipid (R05081, EC 2.7.8.20). Catalysed by lipoteichoic acid synthase: L1999_11185, L1999_11540, L1999_19215.
  Digalactosyl-diacylglycerol => 1,2-Diacyl-3-beta-D-galactosyl-sn-glycerol. Digalactosyl-diacylglycerol + H2O <=> 1,2-Diacyl-3-beta-D-galactosyl-sn-glycerol + D-Galactose (R04470, EC 3.2.1.22). Catalysed by alpha-galactosidase: L1999_09425, L1999_14290; alpha-galactosidase: L1999_04035, L1999_10825, L1999_24505, L1999_26925, L1999_02815.
  alpha-Kojibiosyldiacylglycerol => Glycerophosphoglycoglycerolipid. Phosphatidylglycerol + alpha-Kojibiosyldiacylglycerol <=> 1,2-Diacyl-sn-glycerol + Glycerophosphoglycoglycerolipid (R10849, EC 2.7.8.20). Catalysed by lipoteichoic acid synthase: L1999_11185, L1999_11540, L1999_19215.
  Glycerol <=> Glycerone. Glycerol + NAD+ <=> Glycerone + NADH + H+ (R01034, EC 1.1.1.6). Catalysed by glycerol dehydrogenase: L1999_18515.
  Glycerone => Glycerone phosphate. Phosphoenolpyruvate + Glycerone <=> Pyruvate + Glycerone phosphate (R01012, EC 2.7.1.121). Catalysed by phosphoenolpyruvate---glycerone phosphotransferase subunit DhaK: dhaK (L1999_26495); phosphoenolpyruvate---glycerone phosphotransferase subunit DhaL: dhaL (L1999_26490).
  D-Glyceraldehyde <=> D-Glycerate. D-Glyceraldehyde + NAD+ + H2O <=> D-Glycerate + NADH + H+ (R01752, EC 1.2.1.3). Catalysed by aldehyde dehydrogenase (NAD+): L1999_11870, L1999_13225, L1999_16210.
  D-Glycerate => 2-Phospho-D-glycerate. D-Glycerate + ATP <=> 2-Phospho-D-glycerate + ADP (R08572, EC 2.7.1.165). Catalysed by glycerate 2-kinase: L1999_24295, L1999_26385.
  Glycerol <=> D-Glyceraldehyde. Glycerol + NADP+ <=> D-Glyceraldehyde + NADPH + H+ (R01041, EC 1.1.1.2). Catalysed by alcohol dehydrogenase (NADP+): L1999_17575.
  Acyl-[acyl-carrier protein] => Acyl phosphate. Acyl-[acyl-carrier protein] + Orthophosphate <=> Acyl phosphate + Acyl-carrier protein (R12240, EC 2.3.1.274). Catalysed by phosphate acyltransferase: plsX (L1999_08520).
